Tryptophan metabolism in Brevibacillus brevis FJAT 0809 GLX
Subsystem of AGORA2 Brevibacillus brevis FJAT 0809 GLX, a genome-scale metabolic model of Brevibacillus brevis FJAT 0809 GLX, version 2.01. It holds 20 reactions and 44 genes.

1. Acetyl Coenzyme A C-Acetyltransferase, EC 2.3.1.9
   2 Acetyl-CoA ⇌ Acetoacetyl-CoA + CoA  (cytosol)
   Genes: MYS_RS0108565 or (MYS_RS0116150 or MYS_RS0108765 or MYS_RS0116145 or MYS_RS0101885 or MYS_RS0106355 or MYS_RS0124790) or (MYS_RS0106355 or WP_016742937.1 or WP_016741466.1 or MYS_RS0116145 or WP_016739014.1 or MYS_RS0101885 or WP_016739799.1 or MYS_RS0116150 or MYS_RS0108765 or WP_016741465.1 or WP_016740157.1 or MYS_RS0124790 or WP_016740186.1)

2. anthranilate synthase, EC 4.1.3.27
   chorismate + L-glutamine → anthranilate + L-glutamate + H+ + Pyruvate  (cytosol)
   Genes: 1129895.3.1536_1.peg or 1129895.3.161_2.peg

3. anthranilate phosphoribosyltransferase, EC 2.4.2.18
   anthranilate + 5-Phospho-alpha-D-ribose 1-diphosphate → Diphosphate + N-(5-Phospho-D-ribosyl)anthranilate  (cytosol)
   Genes: 1129895.3.1537_5.peg

4. phosphoribosylanthranilate isomerase, EC 5.3.1.24
   N-(5-Phospho-D-ribosyl)anthranilate ⇌ 1-(2-Carboxyphenylamino)-1-deoxy-D-ribulose 5-phosphate  (cytosol)
   Genes: 1129895.3.1539_6.peg

5. indole-3-glycerol-phosphate synthase, EC 4.1.1.48
   1-(2-Carboxyphenylamino)-1-deoxy-D-ribulose 5-phosphate + H+ → C-(3-Indolyl)-glycerol 3-phosphate + CO2 + H2O  (cytosol)
   Genes: 1129895.3.1538_9.peg

6. tryptophan synthase (indoleglycerol phosphate), EC 4.2.1.20
   C-(3-Indolyl)-glycerol 3-phosphate + L-serine → Glyceraldehyde 3-phosphate + H2O + L-tryptophan  (cytosol)
   Genes: 1129895.3.1540_11.peg or 1129895.3.1541_10.peg or 1129895.3.2870_11.peg

7. (1S,2R)-1-C-(indol-3-yl)glycerol 3-phosphate, EC 4.2.1.20
   C-(3-Indolyl)-glycerol 3-phosphate ⇌ Glyceraldehyde 3-phosphate + Indole  (cytosol)
   Genes: ((MYS_RS0114530 or MYS_RS0107840) and MYS_RS0107845) or MYS_RS0102735

8. tryptophan synthase (indole), EC 4.2.1.122, 4.2.1.20
   Indole + L-serine → H2O + L-tryptophan  (cytosol)
   Genes: ((MYS_RS0107840 or MYS_RS0114530) and MYS_RS0107845) or MYS_RS0102735

9. Tryptophan 2-monooxygenase, EC 1.13.12.3
   O2 + L-tryptophan → CO2 + H2O + Indole-3-acetamide  (cytosol)
   Genes: MYS_RS0122180

10. L-Tryptophan:Oxygen 2, 3-Oxidoreductase (Decyclizing), EC 1.13.11.11, 1.13.11.52
   O2 + L-tryptophan → N-formyl-L-kynurenine  (cytosol)
   Genes: (MYS_RS0110705 or WP_016740511.1) or (MYS_RS0110705 or WP_016740511.1)

11. N-Formyl-L-Kynurenine Amidohydrolase, EC 3.5.1.9
   N-formyl-L-kynurenine + H2O → L-kynurenine + Formate + H+  (cytosol)
   Genes: MYS_RS0119270

12. anthranilate synthase 2, EC 4.1.3.27
   chorismate + Ammonium → anthranilate + H2O + H+ + Pyruvate  (cytosol)
   Genes: MYS_RS0100860 and MYS_RS0107820

13. 5-(2-Formylethyl)-4,6-dihydroxypicolinate: NADP+ Oxidoreductase
   5-(beta-Formylethyl)-4,6-dihydroxypicolinate + H2O + NADP+ ⇌ 5-(beta-Carboxyethyl)-4,6-dihydroxypicolinate + 2 H+ + NADPH  (cytosol)
   Genes: MYS_RS0127320 or WP_016743360.1

14. 5-(2-Formylethyl)-4,6-dihydroxypicolinate: NAD+ Oxidoreductase
   5-(beta-Formylethyl)-4,6-dihydroxypicolinate + H2O + NAD+ ⇌ 5-(beta-Carboxyethyl)-4,6-dihydroxypicolinate + 2 H+ + NADH  (cytosol)
   Genes: WP_016743360.1 or MYS_RS0127320

15. 3-Hydroxy-L-glutamate 1-carboxy-lyase
   3-Hydroxy-L-glutamate + H+ ⇌ 4-Amino-3-hydroxybutanoate + CO2  (cytosol)
   Genes: WP_016741264.1 or MYS_RS0115045

16. 3-Hydroxy-L-Kynurenine Hydrolase, EC 3.7.1.3
   H2O + 3-hydroxy-L-kynurenine → 3-hydroxyanthranilate + L-alanine  (cytosol)
   Genes: MYS_RS0102055 or WP_016739041.1

17. 3-Hydroxyanthranilate 3, 4-Dioxygenase, EC 1.13.11.6
   3-hydroxyanthranilate + O2 → cis,cis-2-amino-3-(3-oxoprop-1-enyl)but-2-enedioate + H+  (cytosol)
   Genes: (MYS_RS0118580 or WP_016741904.1) or (WP_016741904.1 or MYS_RS0118580)

18. Picolinic Acid Decarboxylase, EC 4.1.1.45
   cis,cis-2-amino-3-(3-oxoprop-1-enyl)but-2-enedioate + H+ → 2-aminomuconate 6-semialdehyde(1-) + CO2  (cytosol)
   Genes: WP_016742968.1

19. Quinolinate Synthase (Eukaryotic)
   cis,cis-2-amino-3-(3-oxoprop-1-enyl)but-2-enedioate → H2O + H+ + quinolinate(2-)  (cytosol)
   Genes: MYS_RS0118580 or WP_016741904.1

20. Catalase, EC 1.11.1.6
   2 3-hydroxyanthranilate + 4 O2 → Cinnavalininate + 2 Hydrogen peroxide + 4 H+ + 2 superoxide  (cytosol)
   Genes: MYS_RS0129015 or MYS_RS0108310 or WP_016743662.1

Genes: MYS_RS0118580, WP_016741904.1, MYS_RS0108565, MYS_RS0116150, MYS_RS0108765, MYS_RS0116145, MYS_RS0101885, MYS_RS0106355, MYS_RS0124790, WP_016742937.1, WP_016741466.1, WP_016739014.1, WP_016739799.1, WP_016741465.1, WP_016740157.1, WP_016740186.1, 1129895.3.1537_5.peg, 1129895.3.1536_1.peg, 1129895.3.161_2.peg, MYS_RS0100860, MYS_RS0107820, MYS_RS0127320, WP_016743360.1, MYS_RS0119270, WP_016741264.1, MYS_RS0115045, MYS_RS0102055, WP_016739041.1, MYS_RS0129015, MYS_RS0108310, WP_016743662.1, 1129895.3.1538_9.peg, MYS_RS0122180, WP_016742968.1, 1129895.3.1539_6.peg, MYS_RS0110705, WP_016740511.1, 1129895.3.1540_11.peg, 1129895.3.1541_10.peg, 1129895.3.2870_11.peg, MYS_RS0107840, MYS_RS0114530, MYS_RS0107845, MYS_RS0102735